# Carbohydrate metabolism > oligosaccharide metabolism > raffinose alpha-galactosidase

Organism: Brassica napus
Source: MapMan bin assignment (PLAZA 5.0)

Genes assigned to this bin (2):
- A09p50380
- C08p33050

Identifier: 3.4.4
Parent bin: Carbohydrate metabolism > oligosaccharide metabolism
